One subsystem of Gut microbiome atlas model msp_0579, a genome-scale metabolic model of unclassified Lachnospiraceae (metagenomic species pangenome msp_0579): 13 reactions.
The model file names no subsystems; reactions are grouped by the subsystem or pathway that their identifiers have in BiGG, VMH, KEGG or MetaCyc, so a group may be only a fragment of its pathway.

reaction | equation | compartment | EC | gene rule | PMID
L-serine ammonia-lyase | L-Serine -> NH3 + Pyruvate | cytosol | 4.2.1.13, 4.3.1.15, 4.3.1.17, 4.3.1.19 | - | -
Succinyl-CoA:glycine C-succinyl-transferase(decarboxylating) | CoA + L-2-Amino-acetoacetate -> Acetyl-CoA + Glycine | cytosol | 2.3.1.29, 2.3.1.37 | - | -
Glycine:2-oxoglutarate aminotransferase | 2-Oxoglutarate + Glycine <-> L-Glutamate + Glyoxalate | cytosol | 2.6.1.4 | - | -
3-Phosphoserine:2-oxoglutarate aminotransferase | 2-Oxoglutarate + phosphoserine <-> L-Glutamate + 3-Phosphonooxypyruvate | cytosol | 2.6.1.52 | - | -
L-2,4-diaminobutyrate:2-oxoglutarate 4-aminotransferase | L-Glutamate + L-Aspartate4-semialdehyde <-> 2-Oxoglutarate + L-2,4-Diaminobutyrate | cytosol | 2.6.1.76 | - | -
3-Phospho-D-glycerate:NAD+ 2-oxidoreductase | NADH + H+ + 3-Phosphonooxypyruvate -> NAD + 3-Phosphoglycerate | cytosol | 1.1.1.95 | - | -
glycine:lipoylprotein oxidoreductase (decarboxylating and | Glycine + H+ + Lipoylprotein -> CO2 + S-Aminomethyldihydrolipoylprotein | cytosol | 1.4.4.2 | - | -
S-aminomethyldihydrolipoylprotein:(6S)-tetrahydrofolate | Tetrahydrofolate + S-Aminomethyldihydrolipoylprotein <-> NH3 + 5-10-Methylenetetrahydrofolate + Dihydrolipolprotein | cytosol | 2.1.2.10 | - | -
dihydrolipoylprotein:NAD+ oxidoreductase | NAD + Dihydrolipolprotein <-> NADH + H+ + Lipoylprotein | cytosol | 1.8.1.4 | - | -
ATP:L-aspartate 4-phosphotransferase | ATP + L-Aspartate + H+ <-> ADP + 4-Phospho-L-aspartate | cytosol | 2.7.2.4 | - | -
L-Aspartate-4-semialdehyde:NADP+ oxidoreductase (phosphorylating) | NADP + Phosphate + L-Aspartate4-semialdehyde <-> NADPH + 4-Phospho-L-aspartate | cytosol | 1.2.1.11 | - | -
L-threonine ammonia-lyase | L-Threonine -> NH3 + 2-Oxobutyrate | cytosol | 4.3.1.19 | - | -
L-Cystathionine Lysteine-lyase (deaminating) | H2O + Cystathionine <-> NH3 + L-Cysteine + 2-Oxobutyrate | cytosol | 4.4.1.1 | - | -

Subsystem: Glycine, serine and threonine metabolism